# Pentose phosphate pathway - Candidatus Hepatoplasma scabrum
KEGG pathway hsg00030
Organism: Candidatus Hepatoplasma scabrum (Prokaryotes > Bacteria > Mycoplasmatota > Hepatoplasma)
The steps and any description are KEGG's general ones. This genome's genes are matched to them by orthology.
Class: Metabolism > Carbohydrate metabolism

## Formaldehyde assimilation, ribulose monophosphate pathway (module M00345, partly present)
1) D-Ribulose 5-phosphate + Formaldehyde <=> D-arabino-Hex-3-ulose 6-phosphate. Reaction R05338. No gene is listed for this step.
2) D-arabino-Hex-3-ulose 6-phosphate <=> D-Fructose 6-phosphate. Reaction R05339. No gene is listed for this step.
3) D-Fructose 6-phosphate => D-Fructose 1,6-bisphosphate. ATP + D-Fructose 6-phosphate <=> ADP + D-Fructose 1,6-bisphosphate (R00756, EC 2.7.1.11). Catalysed by 6-phosphofructokinase 1: pfkA (HPPSJP_4760).
4) D-Fructose 1,6-bisphosphate <=> D-Glyceraldehyde 3-phosphate. D-Fructose 1,6-bisphosphate <=> Glycerone phosphate + D-Glyceraldehyde 3-phosphate (R01068, EC 4.1.2.13). Catalysed by fructose-bisphosphate aldolase, class II: HPPSJP_4790.

## Further reactions
* D-Fructose 6-phosphate <=> alpha-D-Glucose 6-phosphate. alpha-D-Glucose 6-phosphate <=> D-Fructose 6-phosphate (R13199, EC 5.3.1.9). Catalysed by glucose-6-phosphate isomerase: pgi (HPPSJP_4450).
* alpha-D-Glucose 6-phosphate <=> beta-D-Glucose 6-phosphate (R02739, EC 5.3.1.9). Catalysed by glucose-6-phosphate isomerase: pgi.
* D-Ribose 5-phosphate <=> 5-Phospho-alpha-D-ribose 1-diphosphate. ATP + D-Ribose 5-phosphate <=> AMP + 5-Phospho-alpha-D-ribose 1-diphosphate (R01049, EC 2.7.6.1). Catalysed by ribose-phosphate pyrophosphokinase: prs (HPPSJP_0090).
* D-Glyceraldehyde 3-phosphate => 3-Phospho-D-glycerate. D-Glyceraldehyde 3-phosphate + NADP+ + H2O <=> 3-Phospho-D-glycerate + NADPH + H+ (R01058, EC 1.2.1.9). Catalysed by glyceraldehyde-3-phosphate dehydrogenase (NADP+): HPPSJP_2190.
* alpha-D-Glucose 6-phosphate <=> beta-D-Fructose 6-phosphate (R02740, EC 5.3.1.9). Catalysed by glucose-6-phosphate isomerase: pgi.
* alpha-D-Ribose 1-phosphate <=> D-Ribose 5-phosphate (R01057, EC 5.4.2.2). Catalysed by phosphoglucomutase: pgm (HPPSJP_5110).
* 2-Deoxy-D-ribose 5-phosphate <=> D-Glyceraldehyde 3-phosphate. 2-Deoxy-D-ribose 5-phosphate <=> D-Glyceraldehyde 3-phosphate + Acetaldehyde (R01066, EC 4.1.2.4). Catalysed by deoxyribose-phosphate aldolase: deoC (HPPSJP_4250).

## Modules complete in this genome
* PRPP biosynthesis, ribose-5P => PRPP (M00005)
